UMP biosynthesis via de novo pathway in Streptomyces boncukensis

Class: Pyrimidine metabolism. Proteins placed by automatic annotation (unreviewed entries).

Sub-pathway: (S)-dihydroorotate from bicarbonate
Step 1 of 3: carbamoyl-phosphate synthase (glutamine-hydrolyzing) (EC 6.3.5.5); glutaminase (EC 3.5.1.2). Genes: carA (G5C65_27115, A0A6G4X4Z8)
  hydrogencarbonate + L-glutamine + 2 ATP + H2O = carbamoyl phosphate + L-glutamate + 2 ADP + phosphate + 2 H(+) [RHEA:18633]
  L-glutamine + H2O = L-glutamate + NH4(+) [RHEA:15889]
Step 1 of 3: carbamoyl-phosphate synthase (glutamine-hydrolyzing) (EC 6.3.5.5); carbamoyl-phosphate synthase (ammonia) (EC 6.3.4.16). Genes: carB (G5C65_27110, A0A6G4X334)
  hydrogencarbonate + L-glutamine + 2 ATP + H2O = carbamoyl phosphate + L-glutamate + 2 ADP + phosphate + 2 H(+) [RHEA:18633]
  hydrogencarbonate + NH4(+) + 2 ATP = carbamoyl phosphate + 2 ADP + phosphate + 2 H(+) [RHEA:18029]
Step 2 of 3: aspartate carbamoyltransferase (EC 2.1.3.2). Genes: pyrB (G5C65_27130, A0A6G4X3X0)
  carbamoyl phosphate + L-aspartate = N-carbamoyl-L-aspartate + phosphate + H(+) [RHEA:20013]
Step 3 of 3: dihydroorotase (EC 3.5.2.3). Genes: pyrC (G5C65_27125, A0A6G4X494)
  (S)-dihydroorotate + H2O = N-carbamoyl-L-aspartate + H(+) [RHEA:24296]

Sub-pathway: orotate from (S)-dihydroorotate (quinone route)
Step 1 of 1: dihydroorotate dehydrogenase (quinone) (EC 1.3.5.2). Genes: pyrD (G5C65_22340, A0A6G4X0Y8)
  (S)-dihydroorotate + a quinone = orotate + a quinol [RHEA:30187]

Sub-pathway: UMP from orotate
Step 1 of 2: orotate phosphoribosyltransferase (EC 2.4.2.10). Genes: pyrE (G5C65_15595, A0A6G4WZ09)
  orotidine 5'-phosphate + diphosphate = orotate + 5-phospho-alpha-D-ribose 1-diphosphate [RHEA:10380]
Step 2 of 2: orotidine-5'-phosphate decarboxylase (EC 4.1.1.23). Genes: pyrF (G5C65_22335, A0A6G4X2G9)
  orotidine 5'-phosphate + H(+) = UMP + CO2 [RHEA:11596]
